GMP biosynthesis in Naumannella halotolerans

Class: Purine metabolism. Proteins placed by automatic annotation (unreviewed entries).

Sub-pathway: GMP from XMP (L-Gln route)
Step 1 of 1: GMP synthase (glutamine-hydrolyzing) (EC 6.3.5.2). Genes: guaA (CLV29_1861, A0A4R7JA19)
  XMP + L-glutamine + ATP + H2O = GMP + L-glutamate + AMP + diphosphate + 2 H(+) [RHEA:11680]
